Nucleotide Salvage Pathway in Hyphomonas johnsonii MHS 2
Subsystem of EMBL GEMs Hyphomonas johnsonii MHS 2, a genome-scale metabolic model of Hyphomonas johnsonii MHS 2. It holds 81 reactions and 47 genes.
The model file names no subsystems; reactions are grouped by the subsystem or pathway that their identifiers have in BiGG, VMH, KEGG or MetaCyc, so a group may be only a fragment of its pathway.

- AMP + ATP <=> 2 ADP in the cytosol. Adenylate kinase (EC 2.7.4.3), encoded by WP_035619511.1.
- AMP + GTP <=> ADP + GDP in the cytosol. Adentylate kinase (GTP) (EC 2.7.4.4), encoded by WP_035619511.1.
- ATP => CAMP + Diphosphate in the cytosol. Adenylate cyclase (EC 4.6.1.1), encoded by WP_035615030.1.
- CAMP + H2O => AMP + H+ in the cytosol. 3',5'-cyclic-nucleotide phosphodiesterase (EC 3.1.4.53), encoded by WP_084141293.1 or WP_084141626.1 or WP_084141875.1.
- AMP + H2O => Adenine + Alpha-D-Ribose 5-phosphate in the cytosol. AMP nucleosidase (EC 3.2.2.4), encoded by WP_035615927.1.
- Adenine + H+ + H2O => Hypoxanthine + Ammonium in the cytosol. Adenine deaminase (EC 3.5.4.2), encoded by WP_035617117.1 or WP_035619068.1.
- H2O + Hypoxanthine + Nicotinamide adenine dinucleotide => H+ + Nicotinamide adenine dinucleotide - reduced + Xanthine in the cytosol. Hypoxanthine dehydrogenase (EC 1.17.1.4), encoded by WP_035617407.1 or WP_084141614.1.
- H2O + Nicotinamide adenine dinucleotide + Xanthine => H+ + Nicotinamide adenine dinucleotide - reduced + Urate in the cytosol. Xanthine dehydrogenase (EC 1.17.1.4), encoded by WP_035617407.1 or WP_084141614.1.
- Hypoxanthine + 5-Phospho-alpha-D-ribose 1-diphosphate => IMP + Diphosphate in the cytosol. Hypoxanthine phosphoribosyltransferase (Hypoxanthine) (EC 2.4.2.8), encoded by WP_035616902.1.
- H2O + IMP => Inosine + Phosphate in the cytosol. 5'-nucleotidase (IMP) (EC 3.1.3.5), encoded by WP_035614753.1.
- H2O + Inosine => Hypoxanthine + D-Ribose in the cytosol. Inosine hydrolase (EC 3.2.2.8), encoded by WP_035618089.1.
- Deoxyinosine + Phosphate <=> 2-Deoxy-D-ribose 1-phosphate + Hypoxanthine in the cytosol. Purine-nucleoside phosphorylase (Deoxyinosine) (EC 2.4.2.4), no gene assigned.
- Deoxyuridine + Phosphate <=> 2-Deoxy-D-ribose 1-phosphate + Uracil in the cytosol. Deoxyuridine phosphorylase (EC 2.4.2.4), no gene assigned.
- ATP + H+ + H2O => ITP + Ammonium in the cytosol. ATP amine hydrolysis (spontaneous) (EC 3.5.4.18), spontaneous (no gene).
- AMP + ITP <=> ADP + IDP in the cytosol. Adentylate kinase (ITP), encoded by WP_035619511.1.
- H2O + ITP => H+ + IMP + Diphosphate in the cytosol. Nucleoside triphosphate pyrophosphorylase (itp) (EC 3.6.1.8), encoded by WP_035616583.1.
- Cytosine + H+ + H2O => Ammonium + Uracil in the cytosol. Cytosine deaminase (EC 3.5.4.1), encoded by WP_035617651.1.
- ATP + CMP <=> ADP + CDP in the cytosol. Cytidylate kinase (CMP) (EC 2.7.4.25), encoded by WP_035613487.1 or WP_035617963.1.
- ATP + CDP <=> ADP + CTP in the cytosol. Nucleoside-diphosphate kinase (ATP:CDP) (EC 2.7.4.6), encoded by WP_035612947.1.
- CTP + H2O => CMP + H+ + Diphosphate in the cytosol. Nucleoside triphosphate pyrophosphorylase (ctp) (EC 3.6.1.8), encoded by WP_035616663.1 or WP_084141471.1.
- CTP + Reduced thioredoxin => DCTP + H2O + Oxidized thioredoxin in the cytosol. Ribonucleoside triphosphate reductase  CTP (EC 1.17.4.2), encoded by WP_035613795.1.
- ATP + DCDP <=> ADP + DCTP in the cytosol. Nucleoside-diphosphate kinase (ATP:dCDP) (EC 2.7.4.6), encoded by WP_035612947.1.
- DCTP + H2O => DCMP + H+ + Diphosphate in the cytosol. Nucleoside triphosphate pyrophosphorylase (dctp) (EC 3.6.1.65), encoded by WP_035616663.1 or WP_084141471.1.
- ATP + DCMP <=> ADP + DCDP in the cytosol. Cytidylate kinase (dCMP) (EC 2.7.4.25), encoded by WP_035613487.1 or WP_035617963.1.
- DCMP + H2O => Deoxycytidine + Phosphate in the cytosol. 5'-nucleotidase (dCMP) (EC 3.1.3.89), encoded by WP_035614753.1.
- Deoxycytidine + H+ + H2O => Deoxyuridine + Ammonium in the cytosol. Deoxycytidine deaminase (EC 3.5.4.5), encoded by WP_084142032.1.
- ATP + Deoxyuridine => ADP + DUMP + H+ in the cytosol. Deoxyuridine kinase (ATP:Deoxyuridine) (EC 2.7.1.21), encoded by WP_035615653.1 or WP_035616700.1.
- DUMP + H2O => Deoxyuridine + Phosphate in the cytosol. 5'-nucleotidase (dUMP) (EC 3.1.3.89), encoded by WP_035614753.1.
- DUMP + 5,10-Methylenetetrahydrofolate => 7,8-Dihydrofolate + DTMP in the cytosol. Thymidylate synthase (EC 2.1.1.45), encoded by WP_035615711.1.
- ATP + DTMP <=> ADP + DTDP in the cytosol. DTMP kinase (EC 2.7.4.9), encoded by WP_035614593.1.
- ATP + DTDP <=> ADP + DTTP in the cytosol. Nucleoside-diphosphate kinase (ATP:dTDP) (EC 2.7.4.6), encoded by WP_035612947.1.
- DTTP + H2O => DTMP + H+ + Diphosphate in the cytosol. Nucleoside triphosphate pyrophosphorylase (dttp) (EC 3.6.1.19), encoded by WP_084141471.1.
- DTMP + H2O => Phosphate + Thymidine in the cytosol. 5'-nucleotidase (dTMP) (EC 3.1.3.89), encoded by WP_035614753.1.
- ATP + Thymidine => ADP + DTMP + H+ in the cytosol. Thymidine kinase (ATP:thymidine) (EC 2.7.1.21), encoded by WP_035615653.1 or WP_035616700.1.
- CTP + Flavodoxin (reduced) - obsolete => DCTP + H2O + Flavodoxin (oxidized) - obsolete in the cytosol. Ribonucleoside-triphosphate reductase (CTP) (flavodoxin), no gene assigned.
- CDP + Reduced thioredoxin => DCDP + H2O + Oxidized thioredoxin in the cytosol. Ribonucleoside-diphosphate reductase (CDP) (EC 1.17.4.1), encoded by WP_035614791.1 or (WP_035615892.1 and WP_035616161.1).
- 2 GTP => 2 Diphosphate + Cyclic diguanosine monophosphate in the cytosol. Diguanylate cyclase, encoded by WP_035612362.1 or WP_035612922.1 or WP_035613971.1 or WP_051618377.1 or WP_051618384.1 or WP_051618385.1 or WP_051618463.1 or WP_051618471.1 or WP_051618484.1 or WP_051618544.1.
- GTP + H+ + H2O => Ammonium + XTP in the cytosol. GTP amine hydrolysis (spontaneous), spontaneous (no gene).
- H2O + XTP => H+ + Diphosphate + Xanthosine 5'-phosphate in the cytosol. Nucleoside triphosphate pyrophosphorylase (xtp) (EC 3.6.1.66), encoded by WP_035616583.1.
- H2O + Xanthosine 5'-phosphate => Phosphate + Xanthosine in the cytosol. 5'-nucleotidase (XMP) (EC 3.1.3.5), encoded by WP_035614753.1.
- H2O + Xanthosine => D-Ribose + Xanthine in the cytosol. Xanthosine hydrolase (EC 3.2.2.1), encoded by WP_035618089.1.
- Guanine + 5-Phospho-alpha-D-ribose 1-diphosphate => GMP + Diphosphate in the cytosol. Guanine phosphoribosyltransferase (EC 2.4.2.8), encoded by WP_035616902.1.
- ATP + GMP <=> ADP + GDP in the cytosol. Guanylate kinase (GMP:ATP) (EC 2.7.4.8), encoded by WP_035612845.1.
- GMP + H2O => Guanosine + Phosphate in the cytosol. 5'-nucleotidase (GMP) (EC 3.1.3.5), encoded by WP_035614753.1.
- H2O + 5-Phosphoguanylyl(3->5)guanosine => 2 GMP + H+ in the cytosol. Linear diguanylate phosphodiesterase, no gene assigned.
- ATP + GDP <=> ADP + GTP in the cytosol. Nucleoside-diphosphate kinase (ATP:GDP) (EC 2.7.4.6), encoded by WP_035612947.1.
- ATP + UDP <=> ADP + UTP in the cytosol. Nucleoside-diphosphate kinase (ATP:UDP) (EC 2.7.4.6), encoded by WP_035612947.1.
- H2O + UTP => H+ + Diphosphate + UMP in the cytosol. Nucleoside triphosphate pyrophosphorylase (utp) (EC 3.6.1.8), encoded by WP_084141471.1.
- H2O + UMP => Phosphate + Uridine in the cytosol. 5'-nucleotidase (UMP) (EC 3.1.3.5), encoded by WP_035614753.1 or WP_051618438.1.
- ATP + Uridine => ADP + H+ + UMP in the cytosol. Uridine kinase  ATPUridine (EC 2.7.1.48), encoded by WP_035616831.1.
- ATP + UMP <=> ADP + UDP in the cytosol. UMP kinase (EC 2.7.4.4), encoded by WP_035613487.1 or WP_035617963.1.
- GTP + Uridine => GDP + H+ + UMP in the cytosol. Uridine kinase (GTP:Uridine) (EC 2.7.1.48), encoded by WP_035616831.1.
- Reduced thioredoxin + UTP => DUTP + H2O + Oxidized thioredoxin in the cytosol. Ribonucleoside triphosphate reductase  UTP (EC 1.17.4.2), encoded by WP_035613795.1.
- DUTP + H2O => DUMP + H+ + Diphosphate in the cytosol. DUTP diphosphatase (EC 3.6.1.23), encoded by WP_035616624.1.
- ATP + DUDP <=> ADP + DUTP in the cytosol. Nucleoside-diphosphate kinase (ATP:dUDP) (EC 2.7.4.6), encoded by WP_035612947.1.
- ATP + H+ + Nicotinate D-ribonucleotide <=> Deamino-NAD+ + Diphosphate in the cytosol. Nicotinate-nucleotide adenylyltransferase (EC 2.7.7.18), encoded by WP_035616881.1.
- DIMP + H2O => Deoxyinosine + Phosphate in the cytosol. 5'-nucleotidase (dIMP), encoded by WP_035614753.1.
- CMP + H2O => Cytidine + Phosphate in the cytosol. 5'-nucleotidase (CMP) (EC 3.1.3.91), encoded by WP_035614753.1 or WP_051618438.1.
- Cytidine + H+ + H2O => Ammonium + Uridine in the cytosol. Cytidine deaminase (EC 3.5.4.5), encoded by WP_084142032.1.
- ATP + Cytidine => ADP + CMP + H+ in the cytosol. ATP:cytidine 5'-phosphotransferase (EC 2.7.1.48), encoded by WP_035616831.1.
- Cytidine + GTP => CMP + GDP + H+ in the cytosol. Cytidine kinase (GTP) (EC 2.7.1.48), encoded by WP_035616831.1.
- AMP + H2O => Adenosine + Phosphate in the cytosol. 5'-nucleotidase (AMP) (EC 3.1.3.5), encoded by WP_035614753.1.
- Adenosine + H+ + H2O => Inosine + Ammonium in the cytosol. Adenosine deaminase (EC 3.5.4.4), encoded by WP_035613843.1.
- Adenosine + ATP => ADP + AMP + H+ in the cytosol. Adenosine kinase (EC 2.7.1.74), encoded by WP_035613930.1 or WP_035619511.1.
- GTP + H2O => GMP + H+ + Diphosphate in the cytosol. Nucleoside triphosphate pyrophosphorylase (gtp) (EC 3.6.1.8), encoded by WP_035616663.1 or WP_084141471.1.
- ATP + H2O => AMP + H+ + Diphosphate in the cytosol. Nucleoside triphosphate pyrophosphorylase (atp) (EC 3.6.1.8), encoded by WP_084141471.1.
- ADP + Reduced thioredoxin => DADP + H2O + Oxidized thioredoxin in the cytosol. Ribonucleoside-diphosphate reductase (ADP) (EC 1.17.4.1), encoded by WP_035614791.1 or (WP_035615892.1 and WP_035616161.1).
- ATP + DAMP <=> ADP + DADP in the cytosol. Deoxyadenylate kinase (EC 2.7.4.3), encoded by WP_035619511.1.
- ATP + DADP <=> ADP + DATP in the cytosol. Nucleoside-diphosphate kinase (ATP:dADP) (EC 2.7.4.6), encoded by WP_035612947.1.
- DATP + H2O => DAMP + H+ + Diphosphate in the cytosol. Nucleoside triphosphate pyrophosphorylase (datp) (EC 3.6.1.19), encoded by WP_084141471.1.
- DAMP + H2O => Deoxyadenosine + Phosphate in the cytosol. 5'-nucleotidase (dAMP) (EC 3.1.3.89), encoded by WP_035614753.1.
- Deoxyadenosine + H+ + H2O => Deoxyinosine + Ammonium in the cytosol. Deoxyadenosine deaminase (EC 3.5.4.4), encoded by WP_035613843.1.
- GDP + Reduced thioredoxin => DGDP + H2O + Oxidized thioredoxin in the cytosol. Ribonucleoside-diphosphate reductase (GDP) (EC 1.17.4.1), encoded by WP_035614791.1 or (WP_035615892.1 and WP_035616161.1).
- ATP + DGMP <=> ADP + DGDP in the cytosol. Deoxyguanylate kinase (dGMP:ATP) (EC 2.7.4.8), encoded by WP_035612845.1.
- ATP + DGDP <=> ADP + DGTP in the cytosol. Nucleoside-diphosphate kinase (ATP:dGDP) (EC 2.7.4.6), encoded by WP_035612947.1.
- DGTP + H2O => DGMP + H+ + Diphosphate in the cytosol. Nucleoside triphosphate pyrophosphorylase (dgtp) (EC 3.6.1.19), encoded by WP_035616663.1 or WP_084141471.1.
- DGMP + H2O => Deoxyguanosine + Phosphate in the cytosol. 5'-nucleotidase (dGMP) (EC 3.1.3.89), encoded by WP_035614753.1.
- DGTP + H2O => Deoxyguanosine + Inorganic triphosphate in the cytosol. Nucleoside triphosphate tripolyhydrolase (EC 3.1.5.1), encoded by WP_035613913.1.
- Reduced thioredoxin + UDP => DUDP + H2O + Oxidized thioredoxin in the cytosol. Ribonucleoside-diphosphate reductase (UDP) (EC 1.17.4.1), encoded by WP_035614791.1 or (WP_035615892.1 and WP_035616161.1).
- ATP + Reduced thioredoxin => DATP + H2O + Oxidized thioredoxin in the cytosol. Ribonucleoside triphosphate reductase  ATP (EC 1.17.4.2), encoded by WP_035613795.1.
- GTP + Reduced thioredoxin => DGTP + H2O + Oxidized thioredoxin in the cytosol. Ribonucleoside triphosphate reductase  GTP (EC 1.17.4.2), encoded by WP_035613795.1.

Genes: WP_035613843.1, WP_035617117.1, WP_035619068.1, WP_035619511.1, WP_035615030.1, WP_035613930.1, WP_035615927.1, WP_035617651.1, WP_084142032.1, WP_035616831.1, WP_035613487.1, WP_035617963.1, WP_035612845.1, WP_035612362.1, WP_035612922.1, WP_035613971.1, WP_051618377.1, WP_051618384.1, WP_051618385.1, WP_051618463.1, WP_051618471.1, WP_051618484.1, WP_051618544.1, WP_035614593.1, WP_035615653.1, WP_035616700.1, WP_035616624.1, WP_035616902.1, WP_035617407.1, WP_084141614.1, WP_035618089.1, WP_035612947.1, WP_035616881.1, WP_035614753.1, WP_051618438.1, WP_035616663.1, WP_084141471.1, WP_035616583.1, WP_035613913.1, WP_084141293.1, WP_084141626.1, WP_084141875.1, WP_035614791.1, WP_035615892.1, WP_035616161.1, WP_035613795.1, WP_035615711.1